Riboflavin biosynthesis in Arenicella xantha

Class: Cofactor biosynthesis. Proteins placed by automatic annotation (unreviewed entries).

Sub-pathway: 2-hydroxy-3-oxobutyl phosphate from D-ribulose 5-phosphate
Step 1 of 1: 3,4-dihydroxy-2-butanone-4-phosphate synthase (EC 4.1.99.12). Genes: ribB (DFR28_102200, A0A395JME8)
  D-ribulose 5-phosphate = (2S)-2-hydroxy-3-oxobutyl phosphate + formate + H(+) [RHEA:18457]

Sub-pathway: 5-amino-6-(D-ribitylamino)uracil from GTP
Step 2 of 4: diaminohydroxyphosphoribosylaminopyrimidine deaminase (EC 3.5.4.26); 5-amino-6-(5-phosphoribosylamino)uracil reductase (EC 1.1.1.193). Genes: DFR28_102203 (A0A395JLR0)
  2,5-diamino-6-hydroxy-4-(5-phosphoribosylamino)-pyrimidine + H2O + H(+) = 5-amino-6-(5-phospho-D-ribosylamino)uracil + NH4(+) [RHEA:21868]
  5-amino-6-(5-phospho-D-ribitylamino)uracil + NADP(+) = 5-amino-6-(5-phospho-D-ribosylamino)uracil + NADPH + H(+) [RHEA:17845]

Sub-pathway: riboflavin from 2-hydroxy-3-oxobutyl phosphate and 5-amino-6-(D-ribitylamino)uracil
Step 1 of 2: 6,7-dimethyl-8-ribityllumazine synthase (EC 2.5.1.78). Genes: ribH (DFR28_102199, A0A395JJ20)
  (2S)-2-hydroxy-3-oxobutyl phosphate + 5-amino-6-(D-ribitylamino)uracil = 6,7-dimethyl-8-(1-D-ribityl)lumazine + phosphate + 2 H2O + H(+) [RHEA:26152]
